A KEGG organism pathway
Organism: Astyanax mexicanus (Mexican tetra) (Eukaryotes > Animals > Fishes > Characiformes)
Derived from the reference map by orthology, which does not show that the pathway is active here.

Interactions and regulation (reference wiring, genes placed by orthology)
Key: -> activation, -| inhibition, => induced expression, =| repressed expression, --- binding, -+- dissociation, ..> indirect effect, -/- lost interaction, ... state change.
L-Glutamate is linked to grm1a group (grm1a, grm1b, grm5a, grm5b), grm2b group (grm2b, grm2a, grm3, grm4, grm6a, grm6b, grm7, grm8a, grm8b, 103043026 [GRM4]), grin3a group (grin3a, grin3bb, grin3ba, grin1a, grin1b, grin2ab, grin2aa, grin2bb, grin2ba, grin2ca, grin2cb, grin2da, grin2db), gria1b group (gria1b, gria1a, gria2a, gria2b, gria3b, gria3a, gria4b, gria4a), grik1b group (grik1b, grik1a, grik2, grik3, grik4, grik5, 103044887 [GRIK2], 103033741 [GRIK5]) and slc1a1 group (slc1a1, slc1a2b, slc1a9, slc1a3b, slc1a3a, slc1a6, slc1a7a, slc1a7b, slc1a8a, slc1a8b, 103035188 [SLC1A2]) (relation type not given)
grm1a group -> 103042808 [GNAQ]; 125806038 [GNAS]
103042808 [GNAQ] -> plcb1l group (plcb1l, plcb3, plcb4a, plcb2, 103022380 [PLCB], 103033987 [PLCB])
plcb1l group is linked to prkcaa group (prkcaa, prkcab, prkcbb, prkcba, prkcg) via Diacylglycerol
125806038 [GNAS] -> adcy1a group (adcy1a, adcy1b, adcy2a, adcy2b, adcy3a, adcy5, adcy6a, adcy6b, adcy7, adcy8, 103034748 [ADCY3], si:dkey-206f10.1, si:ch211-132f19.7, 103022434 [ADCY9], 103031621 [ADCY4])
adcy1a group is linked to prkacab group (prkacab, prkacaa, prkacba, prkacbb) via 3',5'-Cyclic AMP
grm2b group -> gnb5a group (gnb5a, gnb5b, gnai1, gnai2a, gnaia, gnai2b, gnai3, gnao1a, gnao1b, gnb1b, gnb1a, gnb2, gnb3a, gnb3b, gng3, gng5, gng7, gng10, gngt1, gngt2b, gngt2a, gng13a, gng13b, gng2, gng12b, gng12a, gnb4b, gnb4a, gng8, 103030837 [GNG4], si:ch211-286b5.5, si:dkey-204f11.64, 111191037 [GNG12])
gnb5a group -| adcy1b group (adcy1a, adcy1b, adcy2a, adcy2b, adcy3a, adcy5, adcy6a, adcy6b, adcy7, adcy8, gabrr2b, gabrr3a, gabrr2a, gabrr1, 103034748 [ADCY3], si:dkey-206f10.1, si:ch211-132f19.7, 103022434 [ADCY9], 103031621 [ADCY4], 103022169 [GABRR], 103043566 [GABRR])
Calcium cation/Sodium cation is linked to grin3a group (relation type not given)
Sodium cation is linked to gria1b group (relation type not given)
L-Adrenaline/L-Noradrenaline is linked to adra1d group (adra1d, adra1ba, adra1aa, adra1ab), adrb1/adrb2b/adrb2a, adra2a group (adra2a, adra2b, adra2c, adra2db, 103025929 [ADRA2C], 103042284 [ADRA2C]) and slc6a2 (relation type not given)
adra1d group -> gna11b/125782213 [GNA11]/103042808 [GNAQ]
gna11b/125782213 [GNA11]/103042808 [GNAQ] -> plcb1l group
adra2a group -> gnb5a group
gnb5a group -| adcy1a group
adrb1/adrb2b/adrb2a -> 125806038 [GNAS]
L-Adrenaline/L-Noradrenaline is linked to slc18a2/103028146 [SLC18A1_2] (relation type not given)
Sodium cation/Calcium cation is linked to grik1b group (relation type not given)
L-Glutamate is linked to slc17a7a group (slc17a7a, slc17a6b, slc17a6a, slc17a7b, slc17a8) (relation type not given)
Histamine is linked to hrh1 and hrh2b/hrh2a (relation type not given)
hrh2b/hrh2a -> 125806038 [GNAS]
hrh1 -> gna11b/125782213 [GNA11]/103042808 [GNAQ]
Histamine is linked to slc18a2/103028146 [SLC18A1_2] (relation type not given)
4-Aminobutanoate is linked to gabbr2 group (gabbr2, gabbr1b, gabbr1a, 103025221 [GABBR]), gabrr2b group (gabrr2b, gabrr3a, gabrr2a, gabrr1, gabra4, gabra6b, gabra1, gabra2a, gabra6a, gabra5, gabrb1, gabrb3, gabrb2a, gabrd, gabrg2, gabrg1, gabrb4, 103022169 [GABRR], 103043566 [GABRR], 103031495 [GABRA], 103033058 [GABRA], 103038806 [GABRB], 103040847 [GABRG]) and slc6a1l group (slc6a1l, slc6a1b, slc6a1a, slc6a11b, slc6a11a, slc6a22.2, slc6a13, 103027210 [SLC6A12], 103036073 [SLC6A12], 103021651 [SLC6A13], 103025111 [SLC6A13], 103046318 [SLC6A13]) (relation type not given)
gabbr2 group -> gnb5a group
Glycine is linked to glra1 group (glra1, glrbb, glrba, glra3) and slc6a9/slc6a5 (relation type not given)
Cl- is linked to glra1 group (relation type not given)
4-Aminobutanoate is linked to slc32a1/si:dkey-126h10.1/125806204 [SLC32A] (relation type not given)
ATP/ADP/UTP is linked to p2ry1 group (p2ry1, p2ry2, p2ry4, p2ry6, p2ry11, 103041140 [P2RY1], si:dkey-78k11.9, 103041761 [P2RY4]) (relation type not given)
p2ry1 group -> gna11b/125782213 [GNA11]/103042808 [GNAQ]
ATP is linked to p2ry11 (relation type not given)
p2ry11 -> 125806038 [GNAS]
Acetylcholine is linked to chrm1b group (chrm1b, chrm1a, chrm3b, chrm3a, chrm5a, chrm5b), chrm2b/chrm2a/chrm4a and chrna3 group (chrna3, chrna4b, chrna11, chrna8, chrna7a, chrnb5a, chrnb5b, chrnb2, chrnb4, chrna6, 103033738 [CHRNA7]) (relation type not given)
chrm2b/chrm2a/chrm4a -> gnb5a group
chrm1b group -> gna11b/125782213 [GNA11]/103042808 [GNAQ]
Glycine is linked to slc32a1/si:dkey-126h10.1/125806204 [SLC32A] (relation type not given)
ADP/UDP-glucose is linked to p2ry13/p2ry12/103044296 [P2RY13] (relation type not given)
p2ry13/p2ry12/103044296 [P2RY13] -> gnb5a group
ATP is linked to p2rx2 group (p2rx2, p2rx1, p2rx4a, p2rx8, p2rx5) (relation type not given)
ATP is linked to 103021694 [ADORA1] group (103021694 [ADORA1], 103028963 [ADORA1], 103047448 [ADORA1], 111193393 [ADORA1], 111193685 [ADORA1], 111194551 [ADORA1], 125802244 [ADORA1], 111193217 [ADORA3]) (relation type not given)
103021694 [ADORA1] group -> 125806038 [GNAS]
Adenosine is linked to adora2ab/adora2b (relation type not given)
adora2ab/adora2b -> gnb5a group
Sodium cation/Calcium cation is linked to p2rx2 group (relation type not given)
ache/si:dkey-30c15.17 is linked to chata/103043285 [CHAT] via Choline
chata/103043285 [CHAT] is linked to slc18a3b/slc18a3a via Acetylcholine
Sodium cation/Calcium cation is linked to chrna3 group (relation type not given)
pomca/pomcb -> mc3r/mc4r/103042955 [MC4R]
mc3r/mc4r/103042955 [MC4R] -> 125806038 [GNAS]
ATP is linked to slc17a9b/slc17a9a (relation type not given)
Dopamine is linked to drd1a/drd1b, drd5a/103026670 [DRD5], drd2b group (drd2b, drd2a, parietopsin, drd3, drd4-rs, drd4a, drd4b) and slc6a3 (relation type not given)
drd1a/drd1b -> 103042808 [GNAQ]
drd2b group -> gnb5a group
gnb5a group -| adcy5
drd5a/103026670 [DRD5] -> gnal/103040890 [GNAL]/125806038 [GNAS]
gnal/103040890 [GNAL]/125806038 [GNAS] -> adcy5
adcy5 is linked to prkacab group via 3',5'-Cyclic AMP
Dopamine is linked to slc18a2/103028146 [SLC18A1_2] (relation type not given)
103047890 [AGRP] -| mc3r/mc4r/103042955 [MC4R]
pomca/pomcb -> ogfrl1 group (ogfrl1, ogfr, oprd1b, oprd1a, oprk1, oprl1, oprm1, 111195343 [OGFR], 103039256 [OPRK1], 103045943 [OPRL1])
ogfrl1 group -> gnb5a group
pdyn -> ogfrl1 group
pnocb/penkb/penka -> ogfrl1 group
tac1/si:ch211-131k2.2/111194736 [TAC1] -> tacr1a/tacr1b
tacr1a/tacr1b -> gna11b/125782213 [GNA11]/103042808 [GNAQ]
Serotonin is linked to htr2ab group (htr2ab, htr2aa, htr2cl1, htr2b, 103028444 [HTR2], 125798675 [HTR2]), htr4 group (htr4, htr6, htr7c, htr7a, 103027537 [HTR4], si:dkey-247m21.3, 103021418 [HTR7]), htr1fb group (htr1fb, htr1d, htr1ab, htr1fa, htr1b, htr5ab, htr5aa, 103023646 [HTR1], 103031645 [HTR1]), htr3b/103027756 [HTR3] and slc6a4a/slc6a4b (relation type not given)
htr1fb group -> gnb5a group
htr4 group -> 125806038 [GNAS]
htr2ab group -> gna11b/125782213 [GNA11]/103042808 [GNAQ]
tac1/111194736 [TAC1] -> tacr2
tacr2 -> gna11b/125782213 [GNA11]/103042808 [GNAQ]
tac3a -> tacr3a/tacr3l/103040187 [TACR3]
tacr3a/tacr3l/103040187 [TACR3] -> gna11b/125782213 [GNA11]/103042808 [GNAQ]
Sodium cation is linked to htr3b/103027756 [HTR3] (relation type not given)
Serotonin is linked to slc18a2/103028146 [SLC18A1_2] (relation type not given)

Genes
103043285: choline O-acetyltransferase [K00623; EC 2.3.1.6]
chata (103044316): choline O-acetyltransferase [K00623; EC 2.3.1.6]
si:dkey-30c15.17 (103030643): acetylcholinesterase [K01049; EC 3.1.1.7]
ache (103043295): acetylcholinesterase [K01049; EC 3.1.1.7]
prkcaa (103044047): protein kinase C, alpha, a [K02677; EC 2.7.11.13]
prkcab (111192909): protein kinase C alpha type isoform X1 [K02677; EC 2.7.11.13]
chrm1b (103036635): muscarinic acetylcholine receptor M3-like [K04129]
chrm1a (103037382): muscarinic acetylcholine receptor M1-like [K04129]
chrm2b (103021745): muscarinic acetylcholine receptor M2-like [K04130]
chrm2a (103039136): muscarinic acetylcholine receptor M2 [K04130]
chrm3b (103022622): LOW QUALITY PROTEIN: muscarinic acetylcholine receptor M3 [K04131]
chrm3a (103026792): LOW QUALITY PROTEIN: muscarinic acetylcholine receptor M3-like [K04131]
chrm4a (103043196): muscarinic acetylcholine receptor M4 [K04132]
chrm5a (103025843): muscarinic acetylcholine receptor M5 [K04133]
chrm5b (103046753): muscarinic acetylcholine receptor M5-like [K04133]
adra1aa (103024013): adrenergic receptor alpha-1A [K04135]
adra1ab (103037444): adrenergic receptor alpha-1A [K04135]
adra1ba (103033427): adrenergic receptor alpha-1B [K04136]
adra1d (103027862): adrenergic receptor alpha-1D [K04137]
adra2a (103035996): adrenergic receptor alpha-2A [K04138]
adra2b (103037863): adrenergic receptor alpha-2B [K04139]
103025929: adrenergic receptor alpha-2C [K04140]
adra2c (103033245): adrenergic receptor alpha-2C [K04140]
103042284: adrenergic receptor alpha-2C [K04140]
adra2db (125782486): adrenergic receptor alpha-2C [K04140]
adrb1 (103043371): beta-1 adrenergic receptor [K04141]
adrb2b (103035250): adrenergic receptor beta-2 [K04142]
adrb2a (103041180): adrenergic receptor beta-2 [K04142]
drd1a (103022894): D(1) dopamine receptor [K04144]
drd1b (103040634): dopamine receptor D1b [K04144]
drd2b (103035621): dopamine receptor D2b isoform X1 [K04145]
drd2a (103036974): dopamine receptor D2a [K04145]
parietopsin (107197706): parietopsin isoform X1 [K04145]
drd3 (103024755): dopamine receptor D3 [K04146]
drd4-rs (103025686): dopamine receptor D4 [K04147]
drd4a (103032612): dopamine receptor D4 [K04147]
drd4b (103044336): dopamine receptor D4 [K04147]
hrh1 (103046355): histamine receptor H1 [K04149]
hrh2b (103030157): histamine receptor H2 [K04150]
hrh2a (103036158): histamine receptor H2 [K04150]
103023646: 5-hydroxytryptamine receptor 1 [K04153]
htr1fb (103023679): 5-hydroxytryptamine receptor 1 [K04153]
htr1d (103024628): 5-hydroxytryptamine receptor 1 [K04153]
htr1ab (103027535): 5-hydroxytryptamine receptor 1 [K04153]
103031645: 5-hydroxytryptamine receptor 1 [K04153]
htr1fa (103033846): 5-hydroxytryptamine receptor 1 [K04153]
htr1b (103039716): 5-hydroxytryptamine receptor 1 [K04153]
103028444: 5-hydroxytryptamine receptor 2A [K04157]
htr2ab (103031921): 5-hydroxytryptamine receptor 2A [K04157]
htr2aa (103043760): 5-hydroxytryptamine receptor 2 [K04157]
htr2cl1 (103044140): 5-hydroxytryptamine (serotonin) receptor 2C, G protein-coupled-like 1 [K04157]
htr2b (111188243): 5-hydroxytryptamine receptor 2B [K04157]
125798675: 5-hydroxytryptamine receptor 2A-like [K04157]
htr4 (103021509): 5-hydroxytryptamine receptor 4 [K04160]
103027537: 5-hydroxytryptamine receptor 4 [K04160]
si:dkey-247m21.3 (125782413): 5-hydroxytryptamine receptor 4 [K04160]
htr5ab (103024346): 5-hydroxytryptamine receptor 5 [K04161]
htr5aa (103047601): 5-hydroxytryptamine receptor 5 [K04161]
htr6 (103022140): 5-hydroxytryptamine receptor 6 [K04162]
103021418: 5-hydroxytryptamine receptor 7 [K04163]
htr7c (103024570): 5-hydroxytryptamine receptor 7 [K04163]
htr7a (103024740): 5-hydroxytryptamine receptor 7 [K04163]
mc3r (103045867): melanocortin 3 receptor [K04201]
mc4r (103023838): melanocortin 4 receptor [K04202]
103042955: melanocortin 4 receptor [K04202]
oprd1b (103044151): delta-type opioid receptor [K04213]
oprd1a (103044668): delta-type opioid receptor [K04213]
oprk1 (103032206): kappa-type opioid receptor [K04214]
103039256: kappa-type opioid receptor [K04214]
oprm1 (103040064): mu-type opioid receptor [K04215]
oprl1 (103032760): nociceptin receptor [K04216]
103045943: nociceptin receptor [K04216]
tacr1a (103038103): tachykinin receptor 1 [K04222]
tacr1b (103042892): tachykinin receptor 1 [K04222]
tacr2 (107197244): tachykinin receptor 2 [K04223]
103040187: tachykinin receptor 3 [K04224]
tacr3a (103046712): tachykinin receptor 3 [K04224]
tacr3l (103047822): tachykinin receptor 3 [K04224]
103021694: adenosine receptor A1-like [K04265]
103028963: adenosine receptor A1 [K04265]
103047448: adenosine receptor A3-like [K04265]
111193393: uncharacterized protein LOC111193393 [K04265]
111193685: adenosine receptor A1-like [K04265]
111194551: adenosine receptor A1-like isoform X1 [K04265]
125802244: adenosine receptor A1-like [K04265]
adora2ab (103047110): adenosine receptor A2a [K04266]
adora2b (103021368): adenosine receptor A2b [K04267]
111193217: adenosine receptor A3 [K04268]
p2ry2 (107197486): P2Y purinoceptor 2 [K04269]
p2ry1 (103036590): P2Y purinoceptor 1 [K04270]
103041140: P2Y purinoceptor 1 [K04270]
si:dkey-78k11.9 (103042344): P2Y purinoceptor 1 [K04270]
p2ry4 (103034498): P2Y purinoceptor 4 [K04271]
103041761: P2Y purinoceptor 4 [K04271]
p2ry6 (103027870): P2Y purinoceptor 6 [K04272]
p2ry12 (103047191): P2Y purinoceptor 12 [K04298]
prkacab (103023241): cAMP-dependent protein kinase catalytic subunit alpha [K04345; EC 2.7.11.11]
prkacaa (103024963): protein kinase, cAMP-dependent, catalytic, alpha, genome duplicate a isoform X1 [K04345; EC 2.7.11.11]
prkacba (103029308): protein kinase, cAMP-dependent, catalytic, beta a isoform X1 [K04345; EC 2.7.11.11]
prkacbb (103034112): protein kinase, cAMP-dependent, catalytic, beta b [K04345; EC 2.7.11.11]
gng12b (103038496): guanine nucleotide-binding protein G(I)/G(S)/G(O) subunit gamma-12 [K04347]
gng12a (107196998): guanine nucleotide-binding protein G(I)/G(S)/G(O) subunit gamma-12a [K04347]
111191037: guanine nucleotide-binding protein G(I)/G(S)/G(O) subunit gamma-7 [K04347]
gnao1a (103039135): guanine nucleotide binding protein (G protein), alpha activating activity polypeptide O, a isoform X1 [K04534]
gnao1b (111191720): guanine nucleotide binding protein (G protein), alpha activating activity polypeptide O, b [K04534]
gnb1b (103023031): guanine nucleotide binding protein (G protein), beta polypeptide 1b [K04536]
gnb1a (103044197): guanine nucleotide-binding protein G(I)/G(S)/G(T) subunit beta-1 [K04536]
gnb2 (103031762): guanine nucleotide-binding protein G(I)/G(S)/G(T) subunit beta-2 [K04537]
gnb4b (103029911): guanine nucleotide binding protein (G protein), beta polypeptide 4b [K04538]
gnb4a (103030165): guanine nucleotide-binding protein subunit beta-4 [K04538]
gnb5a (103032917): guanine nucleotide-binding protein subunit beta-5a [K04539]
gnb5b (103042250): guanine nucleotide-binding protein subunit beta-5b [K04539]
gng3 (103024105): guanine nucleotide-binding protein G(I)/G(S)/G(O) subunit gamma-3 [K04540]
103030837: guanine nucleotide-binding protein G(I)/G(S)/G(O) subunit gamma-4 [K04541]
gng5 (103024858): guanine nucleotide-binding protein G(I)/G(S)/G(O) subunit gamma-5 [K04542]
si:ch211-286b5.5 (103031617): guanine nucleotide-binding protein G(I)/G(S)/G(O) subunit gamma-10 [K04542]
si:dkey-204f11.64 (103037883): guanine nucleotide-binding protein G(I)/G(S)/G(O) subunit gamma-5 [K04542]
gng7 (103035574): guanine nucleotide-binding protein G(I)/G(S)/G(O) subunit gamma-7 [K04543]
gng8 (111193875): guanine nucleotide-binding protein G(I)/G(S)/G(O) subunit gamma-8 [K04544]
gng10 (103044429): guanine nucleotide-binding protein G(I)/G(S)/G(O) subunit gamma-10 [K04545]
gng13a (103034321): guanine nucleotide-binding protein G(I)/G(S)/G(O) subunit gamma-13a [K04547]
gng13b (103040197): guanine nucleotide-binding protein G(I)/G(S)/G(O) subunit gamma-13b [K04547]
gngt1 (103023645): guanine nucleotide-binding protein G(T) subunit gamma-T1 [K04548]
gngt2b (103025140): guanine nucleotide-binding protein G(I)/G(S)/G(O) subunit gamma-T2b [K04549]
gngt2a (111193236): guanine nucleotide-binding protein G(I)/G(S)/G(O) subunit gamma-T2a [K04549]
grm1a (103045488): metabotropic glutamate receptor 1 isoform X1 [K04603]
grm1b (103047809): metabotropic glutamate receptor 1b isoform X1 [K04603]
grm5a (103040533): glutamate receptor, metabotropic 5a [K04604]
grm5b (103045948): metabotropic glutamate receptor 5b [K04604]
grm2b (103030591): metabotropic glutamate receptor 2 [K04605]
grm2a (103035135): metabotropic glutamate receptor 2 [K04605]
grm3 (103035018): metabotropic glutamate receptor 3 [K04606]
grm4 (103030897): metabotropic glutamate receptor 4 [K04607]
103043026: metabotropic glutamate receptor 4 [K04607]
grm6a (103043198): metabotropic glutamate receptor 6 [K04608]
grm6b (111195348): metabotropic glutamate receptor 6 [K04608]
grm7 (103031622): metabotropic glutamate receptor 7 [K04609]
grm8a (103026501): metabotropic glutamate receptor 8 [K04610]
grm8b (103033497): metabotropic glutamate receptor 8 [K04610]
103025221: gamma-aminobutyric acid type B receptor [K04615]
gabbr2 (103026663): gamma-aminobutyric acid type B receptor [K04615]
gabbr1b (103033827): gamma-aminobutyric acid type B receptor [K04615]
gabbr1a (103038203): gamma-aminobutyric acid type B receptor [K04615]
gnai1 (103026250): guanine nucleotide-binding protein G(i) subunit alpha-1 [K04630]
gnai2a (103033963): guanine nucleotide-binding protein G(i) subunit alpha-2a [K04630]
gnaia (103035761): guanine nucleotide binding protein (G protein), alpha inhibiting activity polypeptide a [K04630]
gnai2b (111193748): guanine nucleotide-binding protein G(i) subunit alpha-2b isoform X1 [K04630]
gnai3 (125806119): guanine nucleotide-binding protein G(i) subunit alpha isoform X1 [K04630]
125806038: guanine nucleotide-binding protein G(s) subunit alpha [K04632]
gnal (103027767): guanine nucleotide-binding protein G(olf) subunit alpha [K04633]
103040890: guanine nucleotide-binding protein G(olf) subunit alpha isoform X1 [K04633]
103042808: guanine nucleotide-binding protein G(q) subunit alpha [K04634]
gna11b (103033252): guanine nucleotide-binding protein subunit alpha-11b isoform X1 [K04635]
125782213: guanine nucleotide-binding protein G(q) subunit alpha-like isoform X1 [K04635]
chrna3 (103025148): nicotinic acetylcholine receptor alpha-3 [K04805]
chrna4b (103025036): nicotinic acetylcholine receptor alpha-4 [K04806]
chrna6 (103022127): nicotinic acetylcholine receptor alpha-6 [K04808]
chrna11 (103026923): nicotinic acetylcholine receptor alpha-7 [K04809]
chrna8 (103028013): nicotinic acetylcholine receptor alpha-7 [K04809]
chrna7a (103030483): nicotinic acetylcholine receptor alpha-7 [K04809]
103033738: nicotinic acetylcholine receptor alpha-7 [K04809]
chrnb5a (103027465): nicotinic acetylcholine receptor beta-2 [K04813]
chrnb5b (103031405): nicotinic acetylcholine receptor beta-2 [K04813]
chrnb2 (103045386): nicotinic acetylcholine receptor beta-2 [K04813]
chrnb4 (103025454): nicotinic acetylcholine receptor beta-4 [K04815]
103027756: 5-hydroxytryptamine receptor 3A-like isoform X1 [K04819]
htr3b (103041566): 5-hydroxytryptamine receptor 3B [K04819]
slc6a1l (103034184): solute carrier family 6 (neurotransmitter transporter, GABA) member 1 [K05034]
slc6a1b (103035538): solute carrier family 6 (neurotransmitter transporter, GABA) member 1 [K05034]
slc6a1a (125780642): solute carrier family 6 (neurotransmitter transporter, GABA) member 1 [K05034]
slc6a2 (125787312): solute carrier family 6 (neurotransmitter transporter, noradrenalin) member 2 [K05035]
slc6a3 (103026128): solute carrier family 6 (neurotransmitter transporter, dopamine) member 3 [K05036]
slc6a4a (103038519): solute carrier family 6 (neurotransmitter transporter, serotonin) member 4 [K05037]
slc6a4b (103043957): solute carrier family 6 (neurotransmitter transporter, serotonin) member 4 [K05037]
slc6a9 (103034591): solute carrier family 6 (neurotransmitter transporter, glycine) member 5/9 [K05038]
slc6a5 (103041236): solute carrier family 6 (neurotransmitter transporter, glycine) member 5/9 [K05038]
slc6a11b (103035223): solute carrier family 6 (neurotransmitter transporter, GABA) member 11 [K05044]
103027210: solute carrier family 6 (neurotransmitter transporter, betaine/GABA) member 12 [K05045]
slc6a11a (103031425): solute carrier family 6 (neurotransmitter transporter, betaine/GABA) member 12 [K05045]
103036073: solute carrier family 6 (neurotransmitter transporter, betaine/GABA) member 12 [K05045]
103021651: solute carrier family 6 (neurotransmitter transporter, GABA) member 13 [K05046]
slc6a22.2 (103021985): solute carrier family 6 (neurotransmitter transporter, GABA) member 13 [K05046]
103025111: solute carrier family 6 (neurotransmitter transporter, GABA) member 13 [K05046]
slc6a13 (103027405): solute carrier family 6 (neurotransmitter transporter, GABA) member 13 [K05046]
103046318: solute carrier family 6 (neurotransmitter transporter, GABA) member 13 [K05046]
gabra4 (103023162): gamma-aminobutyric acid receptor subunit alpha [K05175]
gabra6b (103026478): gamma-aminobutyric acid receptor subunit alpha [K05175]
gabra1 (103026962): gamma-aminobutyric acid receptor subunit alpha [K05175]
gabra2a (103030391): gamma-aminobutyric acid receptor subunit alpha [K05175]
103031495: gamma-aminobutyric acid receptor subunit alpha [K05175]
103033058: gamma-aminobutyric acid receptor subunit alpha [K05175]
gabra6a (103039524): gamma-aminobutyric acid receptor subunit alpha [K05175]
gabra5 (103042270): gamma-aminobutyric acid receptor subunit alpha [K05175]
gabrb1 (103029538): gamma-aminobutyric acid receptor subunit beta [K05181]
103038806: gamma-aminobutyric acid receptor subunit beta [K05181]
gabrb3 (103041149): gamma-aminobutyric acid receptor subunit beta [K05181]
gabrb2a (103045154): gamma-aminobutyric acid receptor subunit beta [K05181]
gabrd (103043367): gamma-aminobutyric acid receptor subunit delta [K05184]
gabrg2 (103027255): gamma-aminobutyric acid receptor subunit gamma [K05186]
gabrg1 (103030074): gamma-aminobutyric acid receptor subunit gamma [K05186]
103040847: gamma-aminobutyric acid receptor subunit gamma [K05186]
103022169: gamma-aminobutyric acid receptor subunit rho [K05190]
gabrr2b (103030377): gamma-aminobutyric acid receptor subunit rho [K05190]
103043566: gamma-aminobutyric acid receptor subunit rho [K05190]
gabrr3a (103044945): gamma-aminobutyric acid receptor subunit rho [K05190]
gabrr2a (103047513): gamma-aminobutyric acid receptor subunit rho [K05190]
gabrr1 (103047619): gamma-aminobutyric acid receptor subunit rho [K05190]
gabrb4 (103032374): gamma-aminobutyric acid receptor subunit theta [K05192]
glra1 (103026517): glycine receptor subunit alphaZ1 isoform X1 [K05193]
glra3 (103025025): glycine receptor alpha-3 [K05195]
glrbb (103040214): glycine receptor, beta b isoform X1 [K05196]
glrba (103041735): glycine receptor, beta a isoform X1 [K05196]
gria1b (103031063): glutamate receptor 1 [K05197]
gria1a (103034619): glutamate receptor 1 [K05197]
gria2a (103028119): glutamate receptor 2 [K05198]
gria2b (103039282): glutamate receptor 2 [K05198]
gria3b (103043723): glutamate receptor 3 [K05199]
gria3a (103044872): glutamate receptor 3 [K05199]
gria4b (103035012): glutamate receptor 4 [K05200]
gria4a (103043812): glutamate receptor 4 [K05200]
grik1b (103021580): glutamate receptor, ionotropic kainate 1 [K05201]
grik1a (103038234): glutamate receptor, ionotropic kainate 1 [K05201]
103044887: glutamate receptor, ionotropic kainate 2 [K05202]
grik2 (103047375): glutamate receptor, ionotropic kainate 2 [K05202]
grik3 (103031504): glutamate receptor, ionotropic kainate 3 [K05203]
grik4 (103034742): glutamate receptor, ionotropic kainate 4 [K05204]
grik5 (103024859): glutamate receptor, ionotropic kainate 5 [K05205]
103033741: glutamate receptor, ionotropic kainate 5 [K05205]
grin1a (103022478): glutamate receptor ionotropic, NMDA 1 [K05208]
grin1b (103024978): glutamate receptor ionotropic, NMDA 1 [K05208]
grin2ab (103038109): glutamate receptor ionotropic, NMDA 2A [K05209]
grin2aa (103042056): glutamate receptor ionotropic, NMDA 2A [K05209]
grin2bb (103024987): glutamate receptor ionotropic, NMDA 2B [K05210]
grin2ba (103041816): glutamate receptor ionotropic, NMDA 2B [K05210]
grin2ca (103025257): glutamate receptor ionotropic, NMDA 2C [K05211]
grin2cb (103046826): glutamate receptor ionotropic, NMDA 2C [K05211]
grin2da (103040794): glutamate receptor ionotropic, NMDA 2D [K05212]
grin2db (103043141): glutamate receptor ionotropic, NMDA 2D [K05212]
grin3a (103022487): glutamate receptor ionotropic, NMDA 3A [K05213]
grin3bb (103032833): glutamate receptor ionotropic, NMDA 3B [K05214]
grin3ba (103043302): glutamate receptor ionotropic, NMDA 3B [K05214]
p2rx1 (103022360): P2X purinoceptor 1 [K05215]
p2rx2 (103041467): P2X purinoceptor 2 [K05216]
p2rx4a (103024165): P2X purinoceptor 4 [K05218]
p2rx8 (103033181): P2X purinoceptor 5 [K05219]
p2rx5 (103034935): P2X purinoceptor 5 [K05219]
pomca (103022135): proopiomelanocortin [K05228]
pomcb (103035140): proopiomelanocortin [K05228]
103047890: agouti related protein [K05231]
tac1 (103022637): tachykinin 1 [K05239]
111194736: tachykinin 1 [K05239]
tac3a (103044130): tachykinin 3 [K05240]
si:ch211-131k2.2 (111192390): tachykinin 4 [K05241]
slc1a1 (103039160): solute carrier family 1 (neuronal/epithelial high affinity glutamate transporter), member 1 [K05612]
slc1a2b (103022057): solute carrier family 1 (glial high affinity glutamate transporter), member 2 [K05613]
103035188: solute carrier family 1 (glial high affinity glutamate transporter), member 2 [K05613]
slc1a9 (103041419): solute carrier family 1 (glial high affinity glutamate transporter), member 2 [K05613]
slc1a3b (103023054): solute carrier family 1 member 3b [K05614]
slc1a3a (103038860): solute carrier family 1 member 3a [K05614]
slc1a6 (103045711): solute carrier family 1 (high affinity glutamate/aspartate transporter), member 6 [K05617]
slc1a7a (103021847): solute carrier family 1 (glutamate transporter), member 7 [K05618]
slc1a7b (103033428): solute carrier family 1 (glutamate transporter), member 7 [K05618]
slc1a8a (103037800): solute carrier family 1 (glutamate transporter), member 7 [K05618]
slc1a8b (103041077): solute carrier family 1 (glutamate transporter), member 7 [K05618]
103026670: dopamine receptor D5 [K05840]
drd5a (103031787): dopamine receptor D5 [K05840]
plcb1l (103021983): 1-phosphatidylinositol 4,5-bisphosphate phosphodiesterase beta-1 isoform X1 [K05858; EC 3.1.4.11]
103022380: 1-phosphatidylinositol 4,5-bisphosphate phosphodiesterase beta-4 isoform X1 [K05858; EC 3.1.4.11]
plcb3 (103029357): 1-phosphatidylinositol 4,5-bisphosphate phosphodiesterase beta-3 [K05858; EC 3.1.4.11]
plcb4a (103033015): 1-phosphatidylinositol 4,5-bisphosphate phosphodiesterase beta-4 isoform X1 [K05858; EC 3.1.4.11]
103033987: 1-phosphatidylinositol 4,5-bisphosphate phosphodiesterase beta-1 isoform X1 [K05858; EC 3.1.4.11]
plcb2 (103041573): 1-phosphatidylinositol 4,5-bisphosphate phosphodiesterase beta-2 [K05858; EC 3.1.4.11]
gnb3a (103042898): guanine nucleotide-binding protein G(I)/G(S)/G(T) subunit beta-3a [K07825]
gnb3b (111188172): guanine nucleotide-binding protein G(I)/G(S)/G(T) subunit beta-3b [K07825]
gng2 (103030920): guanine nucleotide-binding protein G(I)/G(S)/G(O) subunit gamma-2 [K07826]
adcy1a (103026793): adenylate cyclase type 1 [K08041; EC 4.6.1.1]
adcy1b (103044091): adenylate cyclase type 1b [K08041; EC 4.6.1.1]
adcy2a (103036916): adenylate cyclase type 2 isoform X1 [K08042; EC 4.6.1.1]
adcy2b (103043428): adenylate cyclase type 2b [K08042; EC 4.6.1.1]
adcy3a (103027936): adenylate cyclase type 3 isoform X1 [K08043; EC 4.6.1.1]
103034748: adenylate cyclase type 3 [K08043; EC 4.6.1.1]
103031621: adenylate cyclase type 4 [K08044; EC 4.6.1.1]
adcy5 (103026414): adenylate cyclase type 5 isoform X1 [K08045; EC 4.6.1.1]
adcy6a (103041051): adenylate cyclase type 6 [K08046; EC 4.6.1.1]
adcy6b (103042747): adenylate cyclase type 6 [K08046; EC 4.6.1.1]
adcy7 (103025161): adenylate cyclase type 7 isoform X1 [K08047; EC 4.6.1.1]
si:dkey-206f10.1 (103023616): adenylate cyclase type 8 isoform X3 [K08048; EC 4.6.1.1]
adcy8 (103024991): adenylate cyclase type 8 isoform X1 [K08048; EC 4.6.1.1]
si:ch211-132f19.7 (103031589): adenylate cyclase type 8 [K08048; EC 4.6.1.1]
103022434: adenylate cyclase type 9 [K08049; EC 4.6.1.1]
103028146: MFS transporter, DHA1 family, solute carrier family 18 (vesicular amine transporter), member A1/2 [K08155]
slc18a2 (103032219): MFS transporter, DHA1 family, solute carrier family 18 (vesicular amine transporter), member A1/2 [K08155]
p2ry11 (103043902): P2Y purinoceptor 11 [K08387]
p2ry13 (103021531): P2Y purinoceptor 13 [K08388]
103044296: P2Y purinoceptor 13 [K08388]
slc17a7a (103024379): MFS transporter, ACS family, solute carrier family 17 (sodium-dependent inorganic phosphate cotransporter), member 6/7/8 [K12302]
slc17a6b (103031917): MFS transporter, ACS family, solute carrier family 17 (sodium-dependent inorganic phosphate cotransporter), member 6/7/8 [K12302]
slc17a6a (103044031): MFS transporter, ACS family, solute carrier family 17 (sodium-dependent inorganic phosphate cotransporter), member 6/7/8 [K12302]
slc17a7b (103047358): MFS transporter, ACS family, solute carrier family 17 (sodium-dependent inorganic phosphate cotransporter), member 6/7/8 [K12302]
slc17a8 (103047487): MFS transporter, ACS family, solute carrier family 17 (sodium-dependent inorganic phosphate cotransporter), member 6/7/8 [K12302]
slc17a9b (103028144): MFS transporter, ACS family, solute carrier family 17 (sodium-dependent inorganic phosphate cotransporter), member 9 [K12303]
slc17a9a (125806113): solute carrier family 17 member 9 isoform X1 [K12303]
103023346: solute carrier family 5 (high affinity choline transporter), member 7 [K14387]
slc5a7a (103035099): solute carrier family 5 (high affinity choline transporter), member 7 [K14387]
slc18a3b (103043590): MFS transporter, DHA1 family, solute carrier family 18 (vesicular acetylcholine transporter), member A3 [K14636]
slc18a3a (103044616): MFS transporter, DHA1 family, solute carrier family 18 (vesicular acetylcholine transporter), member A3 [K14636]
slc32a1 (103031061): solute carrier family 32 (vesicular inhibitory amino acid transporter) [K15015]
si:dkey-126h10.1 (103045701): solute carrier family 32 (vesicular inhibitory amino acid transporter) [K15015]
125806204: solute carrier family 32 (vesicular inhibitory amino acid transporter) [K15015]
pdyn (103047002): proenkephalin B (prodynorphin) [K15840]
pnocb (103041347): proenkephalin A [K18832]
penkb (103045262): proenkephalin A [K18832]
penka (103046134): proenkephalin A [K18832]
prkcbb (103025973): protein kinase C beta type isoform X1 [K19662; EC 2.7.11.13]
prkcba (103036012): protein kinase C, beta a isoform X1 [K19662; EC 2.7.11.13]
prkcg (103042824): protein kinase C alpha type [K19663; EC 2.7.11.13]
ogfrl1 (103033513): opioid growth factor receptor [K27951]
ogfr (103041795): opioid growth factor receptor [K27951]
111195343: opioid growth factor receptor [K27951]

This pathway is Neuroactive ligand signaling - Astyanax mexicanus (Mexican tetra).
KEGG pathway amex04082
Class: Environmental Information Processing > Signaling molecules and interaction
